MapMan bin: Chromatin organisation > post-translational histone modification > histone deacetylation > HD1 histone deacetylase family
Species: Oropetium thomaeum
Database: MapMan bin assignment (PLAZA 5.0)
Identifier: 12.3.2.1
Parent bin: Chromatin organisation > post-translational histone modification > histone deacetylation
Child terms with annotated genes: Chromatin organisation > post-translational histone modification > histone deacetylation > HD1 histone deacetylase family > class-I histone deacetylase activities (12); Chromatin organisation > post-translational histone modification > histone deacetylation > HD1 histone deacetylase family > class-II histone deacetylase (4); Chromatin organisation > post-translational histone modification > histone deacetylation > HD1 histone deacetylase family > class-III histone deacetylase (2)

Chromatin organisation > post-translational histone modification > histone deacetylation > HD1 histone deacetylase family > class-I histone deacetylase activities (12):
Ot_Chr1_g14201, Ot_Chr1_gn30743, Ot_Chr1_gn31274, Ot_Chr2_g17561, Ot_Chr3_g06896, Ot_Chr3_g19548, Ot_Chr5_g04973, Ot_Chr5_g15399, Ot_Chr6_g24297, Ot_Chr6_g25685, Ot_Chr6_gn36745, Ot_Chr9_g25972

Chromatin organisation > post-translational histone modification > histone deacetylation > HD1 histone deacetylase family > class-II histone deacetylase (4):
Ot_Chr2_g10789, Ot_Chr5_g04973, Ot_Chr7_g16760, Ot_Chr7_gn37783

Chromatin organisation > post-translational histone modification > histone deacetylation > HD1 histone deacetylase family > class-III histone deacetylase (2):
Ot_Chr1_g18926, Ot_Chr2_gn32881
